EMBL GEMs Piscicoccus intestinalis NBRC 104926: Cofactor and Prosthetic Group Biosynthesis
Organism: Piscicoccus intestinalis NBRC 104926
120 reactions and 107 genes.
The model file names no subsystems; reactions are grouped by the subsystem or pathway that their identifiers have in BiGG, VMH, KEGG or MetaCyc, so a group may be only a fragment of its pathway.

reaction | equation | compartment | EC | gene rule | PMID
ADCS: 4-amino-4-deoxychorismate synthase | Chorismate + L-Glutamine => 4-amino-4-deoxychorismate + L-Glutamate | cytosol | 2.6.1.85 | WP_068432497.1 | -
ADCL: 4-aminobenzoate synthase | 4-amino-4-deoxychorismate => 4-Aminobenzoate + H+ + Pyruvate | cytosol | 4.1.3.38 | WP_068429982.1 or WP_068432497.1 or WP_084343557.1 | -
DHPS2: Dihydropteroate synthase | 4-Aminobenzoate + 6-hydroxymethyl-dihydropterin pyrophosphate => Dihydropteroate + Diphosphate | cytosol | 2.5.1.15 | WP_068427800.1 or WP_068433669.1 | -
DHFS: Dihydrofolate synthase | ATP + Dihydropteroate + L-Glutamate => ADP + 7,8-Dihydrofolate + H+ + Phosphate | cytosol | 6.3.2.17 | WP_068425770.1 | -
DHFR: Dihydrofolate reductase | 7,8-Dihydrofolate + H+ + Nicotinamide adenine dinucleotide phosphate - reduced <=> Nicotinamide adenine dinucleotide phosphate + 5,6,7,8-Tetrahydrofolate | cytosol | 1.5.1.3 | WP_068425687.1 | -
DXPS: 1-deoxy-D-xylulose 5-phosphate synthase | Glyceraldehyde 3-phosphate + H+ + Pyruvate => CO2 + 1-deoxy-D-xylulose 5-phosphate | cytosol | 2.2.1.7 | WP_068426929.1 | -
DXPRIi: 1-deoxy-D-xylulose reductoisomerase | 1-deoxy-D-xylulose 5-phosphate + H+ + Nicotinamide adenine dinucleotide phosphate - reduced => 2-C-methyl-D-erythritol 4-phosphate + Nicotinamide adenine dinucleotide phosphate | cytosol | 1.1.1.267 | WP_068427392.1 | -
MEPCT: 2-C-methyl-D-erythritol 4-phosphate cytidylyltransferase | 2-C-methyl-D-erythritol 4-phosphate + CTP + H+ => 4-(cytidine 5'-diphospho)-2-C-methyl-D-erythritol + Diphosphate | cytosol | 2.7.7.60 | WP_068431734.1 | -
CDPMEK: 4-(cytidine 5'-diphospho)-2-C-methyl-D-erythritol kinase | 4-(cytidine 5'-diphospho)-2-C-methyl-D-erythritol + ATP => 2-phospho-4-(cytidine 5'-diphospho)-2-C-methyl-D-erythritol + ADP + H+ | cytosol | 2.7.1.148 | WP_068427983.1 | -
MECDPS: 2-C-methyl-D-erythritol 2,4-cyclodiphosphate synthase | 2-phospho-4-(cytidine 5'-diphospho)-2-C-methyl-D-erythritol => 2-C-methyl-D-erythritol 2,4-cyclodiphosphate + CMP | cytosol | 4.6.1.12 | WP_068431751.1 | -
MECDPDH2: 2C-methyl-D-erythritol 2,4 cyclodiphosphate dehydratase | 2-C-methyl-D-erythritol 2,4-cyclodiphosphate + Nicotinamide adenine dinucleotide - reduced => 1-hydroxy-2-methyl-2-(E)-butenyl 4-diphosphate + H2O + Nicotinamide adenine dinucleotide | cytosol | - | WP_068427383.1 or WP_068428982.1 | -
DMPPS: 1-hydroxy-2-methyl-2-(E)-butenyl 4-diphosphate reductase (dmpp) | H+ + 1-hydroxy-2-methyl-2-(E)-butenyl 4-diphosphate + Nicotinamide adenine dinucleotide - reduced => Dimethylallyl diphosphate + H2O + Nicotinamide adenine dinucleotide | cytosol | 1.17.1.2 | WP_068425325.1 or WP_068432669.1 | -
DMATT: Dimethylallyltranstransferase | Dimethylallyl diphosphate + Isopentenyl diphosphate => Geranyl diphosphate + Diphosphate | cytosol | 2.5.1.1 | WP_068433606.1 or WP_084343627.1 | -
GRTT: Geranyltranstransferase | Geranyl diphosphate + Isopentenyl diphosphate => Farnesyl diphosphate + Diphosphate | cytosol | 2.5.1.10 | WP_068433606.1 or WP_084343516.1 | -
OCTDPS: Octaprenyl pyrophosphate synthase | Farnesyl diphosphate + 5 Isopentenyl diphosphate => All-trans-Octaprenyl diphosphate + 5 Diphosphate | cytosol | 2.5.1.90 | WP_068432082.1 or WP_068433606.1 | -
DHNAOT: 1,4-dihydroxy-2-naphthoate octaprenyltransferase | 1,4-Dihydroxy-2-naphthoate + All-trans-Octaprenyl diphosphate => 2-Demethylmenaquinone 8 + CO2 + H+ + Diphosphate | cytosol | - | WP_068434112.1 | -
IPDDI: Isopentenyl-diphosphate D-isomerase | Isopentenyl diphosphate <=> Dimethylallyl diphosphate | cytosol | 5.3.3.2 | WP_068432956.1 or WP_084343632.1 | -
IPDPS: 1-hydroxy-2-methyl-2-(E)-butenyl 4-diphosphate reductase (ipdp) | H+ + 1-hydroxy-2-methyl-2-(E)-butenyl 4-diphosphate + Nicotinamide adenine dinucleotide - reduced => H2O + Isopentenyl diphosphate + Nicotinamide adenine dinucleotide | cytosol | 1.17.1.2 | WP_068425325.1 or WP_068432669.1 | -
PDX5PS: Pyridoxine 5'-phosphate synthase | 1-deoxy-D-xylulose 5-phosphate + Nicotinamide adenine dinucleotide + O-Phospho-4-hydroxy-L-threonine => CO2 + H+ + 2 H2O + Nicotinamide adenine dinucleotide - reduced + Pyridoxine 5'-phosphate + Phosphate | cytosol | - | - | -
PDX5POi: Pyridoxine 5'-phosphate oxidase | O2 + Pyridoxine 5'-phosphate => Hydrogen peroxide + Pyridoxal 5'-phosphate | cytosol | 1.4.3.5 | WP_068433227.1 | -
ALATA_L2: Alanine transaminase | L-Alanine + Pyridoxal 5'-phosphate => Pyridoxamine 5'-phosphate + Pyruvate | cytosol | - | - | -
PYAM5PO: Pyridoxamine 5'-phosphate oxidase | H2O + O2 + Pyridoxamine 5'-phosphate => Hydrogen peroxide + Ammonium + Pyridoxal 5'-phosphate | cytosol | 1.4.3.5 | WP_068433227.1 | -
PYDXPP: Pyridoxal 5-phosphate phosphatase | H2O + Pyridoxal 5'-phosphate => Phosphate + Pyridoxal | cytosol | 3.1.3.74 | WP_068427131.1 or WP_084343827.1 | -
PYDXK: Pyridoxal kinase | ATP + Pyridoxal => ADP + H+ + Pyridoxal 5'-phosphate | cytosol | 2.7.1.35 | - | -
PDXPP: Pyridoxine 5-phosphate phosphatase | H2O + Pyridoxine 5'-phosphate => Phosphate + Pyridoxine | cytosol | 3.1.3.74 | WP_068427131.1 | -
THZPSN: Thiazole phosphate synthesis | ATP + L-Cysteine + 1-deoxy-D-xylulose 5-phosphate + L-Tyrosine => 4-Methyl-5-(2-phosphoethyl)-thiazole + L-Alanine + AMP + CO2 + H+ + H2O + Diphosphate + 4-Hydroxy-benzyl alcohol | cytosol | - | WP_068425868.1 or WP_068425874.1 | -
TMPPP: Thiamine-phosphate diphosphorylase | 2-Methyl-4-amino-5-hydroxymethylpyrimidine diphosphate + 4-Methyl-5-(2-phosphoethyl)-thiazole + H+ => Diphosphate + Thiamin monophosphate | cytosol | 2.5.1.3 | WP_068425865.1 or WP_084343469.1 | -
TMPK: Thiamine-phosphate kinase | ATP + Thiamin monophosphate => ADP + Thiamine diphosphate | cytosol | 2.7.4.16 | WP_084343845.1 | -
OXGDC2: 2-oxoglutarate decarboxylase | 2-Oxoglutarate + H+ + Thiamine diphosphate => CO2 + Succinate semialdehyde-thiamin diphosphate anion | cytosol | 4.1.1.71 | WP_068432930.1 | -
SHCHCS2: 2-succinyl-6-hydroxy-2,4-cyclohexadiene 1-carboxylate synthase | Isochorismate + Succinate semialdehyde-thiamin diphosphate anion => 2-Succinyl-6-hydroxy-2,4-cyclohexadiene-1-carboxylate + Pyruvate + Thiamine diphosphate | cytosol | - | WP_068432930.1 | -
SUCBZS: O-succinylbenzoate-CoA synthase | 2-Succinyl-6-hydroxy-2,4-cyclohexadiene-1-carboxylate => H2O + O-Succinylbenzoate | cytosol | 4.2.1.113 | WP_068427394.1 | -
SUCBZL: O-succinylbenzoate-CoA ligase | ATP + Coenzyme A + O-Succinylbenzoate => AMP + Diphosphate + O-Succinylbenzoyl-CoA | cytosol | 6.2.1.26 | WP_068434110.1 | -
NPHS: Naphthoate synthase | O-Succinylbenzoyl-CoA => Coenzyme A + 1,4-Dihydroxy-2-naphthoate | cytosol | 4.1.3.36 | WP_068433721.1 | -
THMDP: Acidphosphatase | 2 H2O + Thiamine diphosphate => H+ + 2 Phosphate + Thiamin | cytosol | 3.1.3.2 | - | -
GLUCYS: Gamma-glutamylcysteine synthetase | ATP + L-Cysteine + L-Glutamate => ADP + Gamma-L-Glutamyl-L-cysteine + H+ + Phosphate | cytosol | 6.3.2.2 | WP_068430509.1 or WP_068433115.1 | -
GTHS: Glutathione synthetase | ATP + Gamma-L-Glutamyl-L-cysteine + Glycine => ADP + Reduced glutathione + H+ + Phosphate | cytosol | 6.3.2.3 | - | -
GTHOr: Glutathione oxidoreductase | Oxidized glutathione + H+ + Nicotinamide adenine dinucleotide phosphate - reduced <=> 2 Reduced glutathione + Nicotinamide adenine dinucleotide phosphate | cytosol | 1.8.1.7 | WP_068433845.1 | -
GLUTRS: Glutamyl-tRNA synthetase | ATP + L-Glutamate + TRNA (Glu) => AMP + L-Glutamyl-tRNA(Glu) + Diphosphate | cytosol | 6.1.1.24 | WP_084343459.1 | -
GLUTRR: Glutamyl-tRNA reductase | L-Glutamyl-tRNA(Glu) + H+ + Nicotinamide adenine dinucleotide phosphate - reduced => L-Glutamate 1-semialdehyde + Nicotinamide adenine dinucleotide phosphate + TRNA (Glu) | cytosol | 1.2.1.70 | WP_068427746.1 | -
G1SAT: Glutamate-1-semialdehyde aminotransferase | L-Glutamate 1-semialdehyde <=> 5-Amino-4-oxopentanoate | cytosol | 5.4.3.8 | WP_068426671.1 or WP_068427740.1 | -
PPBNGS: Porphobilinogen synthase | 2 5-Amino-4-oxopentanoate => H+ + 2 H2O + Porphobilinogen | cytosol | 4.2.1.24 | WP_068427744.1 | -
HMBS: Hydroxymethylbilane synthase | H2O + 4 Porphobilinogen => Hydroxymethylbilane + 4 Ammonium | cytosol | 4.3.1.8 | WP_084343328.1 | -
UPP3S: Uroporphyrinogen-III synthase | Hydroxymethylbilane => H2O + Uroporphyrinogen III | cytosol | 4.2.1.75 | WP_068427792.1 | -
UPP3MT: Uroporphyrinogen methyltransferase | 2 S-Adenosyl-L-methionine + Uroporphyrinogen III => 2 S-Adenosyl-L-homocysteine + Dihydrosirohydrochlorin + H+ | cytosol | 2.1.1.107 | WP_068433886.1 | -
SHCHD2: Sirohydrochlorin dehydrogenase (NAD) | Dihydrosirohydrochlorin + Nicotinamide adenine dinucleotide => H+ + Nicotinamide adenine dinucleotide - reduced + Sirohydrochlorin | cytosol | 1.3.1.76 | WP_068433886.1 | -
SHCHF: Sirohydrochlorin ferrochelatase | Fe2+ + Sirohydrochlorin => 3 H+ + Siroheme | cytosol | 4.99.1.4 | WP_068433886.1 | -
SHCHD3 | Dihydrosirohydrochlorin + Nicotinamide adenine dinucleotide => H+ + Nicotinamide adenine dinucleotide - reduced + Sirohydrochlorin 2 | cytosol | - | WP_068433886.1 | -
UPPDC1: Uroporphyrinogen decarboxylase (uroporphyrinogen III) | 4 H+ + Uroporphyrinogen III => 4 CO2 + Coproporphyrinogen III | cytosol | 4.1.1.37 | WP_068426919.1 | -
CPPPGO: Coproporphyrinogen oxidase (O2 required) | Coproporphyrinogen III + 2 H+ + O2 => 2 CO2 + 2 H2O + Protoporphyrinogen IX | cytosol | 1.3.3.3 | - | -
PPPGO: Protoporphyrinogen oxidase (aerobic) | 1.5 O2 + Protoporphyrinogen IX => 3 H2O + Protoporphyrin | cytosol | 1.3.3.4 | WP_068431600.1 or WP_084343747.1 | -
FCLT: Ferrochelatase | Fe2+ + Protoporphyrin => 2 H+ + Protoheme | cytosol | 4.99.1.1 | WP_068427265.1 | -
OHPBAT: O-Phospho-4-hydroxy-L-threonine:2-oxoglutarate aminotransferase | L-Glutamate + 2-Oxo-3-hydroxy-4-phosphobutanoate <=> 2-Oxoglutarate + O-Phospho-4-hydroxy-L-threonine | cytosol | 2.6.1.52 | WP_084343729.1 | -
4HTHRS: 4-Hydroxy-L-threonine synthase | H2O + O-Phospho-4-hydroxy-L-threonine => 4-Hydroxy-L-threonine + Phosphate | cytosol | 4.2.3.1 | WP_068434081.1 | -
4HTHRK: 4-Hydroxy-L-threonine kinase | 4-Hydroxy-L-threonine + ATP => ADP + H+ + O-Phospho-4-hydroxy-L-threonine | cytosol | 2.7.1 | - | -
AMMQLT8: S-adenosylmethione:2-demthylmenaquinole methyltransferase (menaquinone 8) | 2-Demethylmenaquinol 8 + S-Adenosyl-L-methionine => S-Adenosyl-L-homocysteine + H+ + Menaquinol 8 | cytosol | 2.1.1.163 | WP_068428620.1 | -
AMPMS: 4-amino-2-methyl-5-phosphomethylpyrimidine synthetase | 5-amino-1-(5-phospho-D-ribosyl)imidazole + H2O => 4-Amino-2-methyl-5-phosphomethylpyrimidine + 2 Formate + 4 H+ | cytosol | - | WP_068428816.1 | -
PMPK: Phosphomethylpyrimidine kinase | 4-Amino-2-methyl-5-phosphomethylpyrimidine + ATP => 2-Methyl-4-amino-5-hydroxymethylpyrimidine diphosphate + ADP | cytosol | 2.7.4.7 | WP_084343274.1 or WP_084343469.1 | -
2MAHMP: 2-Methyl-4-amino-5-hydroxymethylpyrimidine diphosphatase | 2-Methyl-4-amino-5-hydroxymethylpyrimidine diphosphate + H2O => 4-Amino-2-methyl-5-phosphomethylpyrimidine + H+ + Phosphate | cytosol | - | WP_084343827.1 | -
AMPMS2: 4-amino-2-methyl-5-phosphomethylpyrimidine synthetase | 5-amino-1-(5-phospho-D-ribosyl)imidazole + H2O + Nicotinamide adenine dinucleotide => 4-Amino-2-methyl-5-phosphomethylpyrimidine + 2 Formate + 3 H+ + Nicotinamide adenine dinucleotide - reduced | cytosol | - | WP_068428816.1 | -
ASPO5: L-aspartate oxidase | L-Aspartate + Fumarate => H+ + Iminoaspartate + Succinate | cytosol | 1.5.99 | WP_068432428.1 | -
QULNS: Quinolinate synthase | Dihydroxyacetone phosphate + Iminoaspartate => 2 H2O + Phosphate + Quinolinate | cytosol | 2.5.1.72 | WP_068432430.1 | -
NNDPR: Nicotinate-nucleotide diphosphorylase (carboxylating) | 2 H+ + 5-Phospho-alpha-D-ribose 1-diphosphate + Quinolinate => CO2 + Nicotinate D-ribonucleotide + Diphosphate | cytosol | 2.4.2.19 | WP_068430966.1 | -
BTS3r: Biotin synthase | Dethiobiotin + 2 Sulfur <=> Biotin + Hydrogen sulfide | cytosol | 2.8.1.6 | WP_068424850.1 | -
CBIAT: Cobinamide adenyltransferase | ATP + Cobinamide + H+ <=> Adenosyl cobinamide + Inorganic triphosphate | cytosol | 2.5.1.17 | WP_068433633.1 | -
CBLAT: Cob(I)alamin adenosyltransferase | ATP + Cob(I)alamin + H+ <=> Adenosylcobalamin + Inorganic triphosphate | cytosol | 2.5.1.17 | WP_068433633.1 | -
CBIAT_DELETE: Cobinamide adenyltransferase | ATP + Cobinamide + H2O => Adenosyl cobinamide + Phosphate + Diphosphate | cytosol | - | - | -
CBLAT_DELETE: Cob(I)alamin adenosyltransferase | ATP + Cob(I)alamin + H2O => Adenosylcobalamin + Phosphate + Diphosphate | cytosol | 2.5.1.17 | - | -
DB4PS: 3,4-Dihydroxy-2-butanone-4-phosphate synthase | D-Ribulose 5-phosphate => 3,4-dihydroxy-2-butanone 4-phosphate + Formate + H+ | cytosol | 4.1.99.12 | WP_068424941.1 | -
RBFSa: Riboflavin synthase | 4-(1-D-Ribitylamino)-5-aminouracil + 3,4-dihydroxy-2-butanone 4-phosphate => 6,7-Dimethyl-8-(1-D-ribityl)lumazine + 2 H2O + Phosphate | cytosol | 2.5.1.78 | WP_068428632.1 and WP_068428639.1 | -
RBFSb: Riboflavin synthase | 2 6,7-Dimethyl-8-(1-D-ribityl)lumazine => 4-(1-D-Ribitylamino)-5-aminouracil + Riboflavin | cytosol | 2.5.1.9 | WP_068428632.1 and WP_068428639.1 | -
RBFK: Riboflavin kinase | ATP + Riboflavin => ADP + FMN + H+ | cytosol | 2.7.1.26 | WP_068424729.1 or WP_068430587.1 | -
FMNAT: FMN adenylyltransferase | ATP + FMN + H+ => Flavin adenine dinucleotide oxidized + Diphosphate | cytosol | 2.7.7.2 | WP_068430587.1 | -
E4PD: Erythrose 4-phosphate dehydrogenase | D-Erythrose 4-phosphate + H2O + Nicotinamide adenine dinucleotide <=> 4-Phospho-D-erythronate + 2 H+ + Nicotinamide adenine dinucleotide - reduced | cytosol | 1.2.1.72 | - | -
PERD: Erythronate 4-phosphate (4per) dehydrogenase | 4-Phospho-D-erythronate + Nicotinamide adenine dinucleotide <=> H+ + Nicotinamide adenine dinucleotide - reduced + 2-Oxo-3-hydroxy-4-phosphobutanoate | cytosol | 1.1.1.290 | - | -
GDPDPK: GDP diphosphokinase | ATP + GDP => AMP + H+ + Guanosine 3',5'-bis(diphosphate) | cytosol | 2.7.6.5 | - | -
PPGPPDP: Guanosine-3',5'-bis(diphosphate) 3'-diphosphatase | H2O + Guanosine 3',5'-bis(diphosphate) => GDP + Diphosphate | cytosol | 3.1.7.2 | WP_068428160.1 or WP_068432922.1 | -
GTHRDHpp: Glutathione hydralase (periplasmic) | Reduced glutathione + H2O => Cys-Gly + L-Glutamate | periplasm | 3.4.19, 3.4.19.13 | WP_068426218.1 or WP_068430509.1 | -
GTPCI: GTP cyclohydrolase I | GTP + H2O => 2-Amino-4-hydroxy-6-(erythro-1,2,3-trihydroxypropyl)dihydropteridine triphosphate + Formate + H+ | cytosol | 3.5.4.16 | WP_068427802.1 | -
DNTPPA: Dihydroneopterin triphosphate pyrophosphatase | 2-Amino-4-hydroxy-6-(erythro-1,2,3-trihydroxypropyl)dihydropteridine triphosphate + H2O => Dihydroneopterin monophosphate + H+ + Diphosphate | cytosol | 3.6.1.67 | WP_068431652.1 or WP_068433717.1 or WP_084343042.1 or WP_084343257.1 or WP_084343849.1 | -
DNMPPA: Dihydroneopterin monophosphate dephosphorylase | Dihydroneopterin monophosphate + H2O => Dihydroneopterin + Phosphate | cytosol | 3.6.1.- | WP_068426791.1 or WP_068431652.1 or WP_084343042.1 or WP_084343849.1 | -
DHNPA2r: Dihydroneopterin aldolase reversible | Dihydroneopterin <=> 6-hydroxymethyl dihydropterin + Glycolaldehyde | cytosol | 4.1.2.25 | WP_068427785.1 | -
HPPK2: 6-hydroxymethyl-dihydropterin pyrophosphokinase | 6-hydroxymethyl dihydropterin + ATP => 6-hydroxymethyl-dihydropterin pyrophosphate + AMP + H+ | cytosol | 2.7.6.3 | - | -
GTPCII2: GTP cyclohydrolase II (25drapp) | GTP + 3 H2O => 2,5-Diamino-6-(ribosylamino)-4-(3H)-pyrimidinone 5'-phosphate + Formate + 2 H+ + Diphosphate | cytosol | 3.5.4.25 | WP_068424941.1 | -
DHPPDA2: Diaminohydroxyphosphoribosylaminopryrimidine deaminase (25drapp) | 2,5-Diamino-6-(ribosylamino)-4-(3H)-pyrimidinone 5'-phosphate + H+ + H2O => 5-Amino-6-(5'-phosphoribosylamino)uracil + Ammonium | cytosol | 3.5.4.26 | WP_084343379.1 | -
APRAUR: 5-amino-6-(5-phosphoribosylamino)uracil reductase | 5-Amino-6-(5'-phosphoribosylamino)uracil + H+ + Nicotinamide adenine dinucleotide phosphate - reduced => 5-Amino-6-(5'-phosphoribitylamino)uracil + Nicotinamide adenine dinucleotide phosphate | cytosol | 1.1.1.193 | - | -
PMDPHT: Pyrimidine phosphatase | 5-Amino-6-(5'-phosphoribitylamino)uracil + H2O => 4-(1-D-Ribitylamino)-5-aminouracil + Phosphate | cytosol | 3.1.3.- | - | -
GTPDPK: GTP diphosphokinase | ATP + GTP => AMP + Guanosine 3'-diphosphate 5'-triphosphate + H+ | cytosol | 2.7.6.5 | WP_068424830.1 or WP_068428160.1 or WP_084343642.1 | -
GDPTPDP: Guanosine 3'-diphosphate 5'-triphosphate 3'-diphosphatase | Guanosine 3'-diphosphate 5'-triphosphate + H2O => GTP + Diphosphate | cytosol | 3.1.7.2 | WP_068432922.1 | -
HETZK: Hydroxyethylthiazole kinase | 4-Methyl-5-(2-hydroxyethyl)-thiazole + ATP => 4-Methyl-5-(2-phosphoethyl)-thiazole + ADP + H+ | cytosol | 2.7.1.50 | WP_068429967.1 | -
HMPK1: Hydroxymethylpyrimidine kinase (ATP) | 4-Amino-5-hydroxymethyl-2-methylpyrimidine + ATP => 4-Amino-2-methyl-5-phosphomethylpyrimidine + ADP + H+ | cytosol | 2.7.1.49 | WP_084343274.1 or WP_084343469.1 | -
ICHORS: Isochorismate synthase | Chorismate <=> Isochorismate | cytosol | 5.4.4.2 | WP_068434030.1 or WP_084343709.1 | -
ICHORT: Isochorismatase | H2O + Isochorismate => 2,3-Dihydro-2,3-dihydroxybenzoate + Pyruvate | cytosol | 3.3.2.1 | WP_084343439.1 | -
DHBD: 2,3-dihydro-2,3-dihydroxybenzoate dehydrogenase | 2,3-Dihydro-2,3-dihydroxybenzoate + Nicotinamide adenine dinucleotide <=> 2,3-Dihydroxybenzoate + H+ + Nicotinamide adenine dinucleotide - reduced | cytosol | 1.3.1.28 | WP_068429332.1 or WP_068434378.1 | -
DHBS: 2,3-dihydroxybenzoate adenylate synthase | 2,3-Dihydroxybenzoate + ATP + H+ => (2,3-Dihydroxybenzoyl)adenylate + Diphosphate | cytosol | 2.7.7.58 | WP_068434028.1 | -
ENTCS: Enterochelin synthase | 3 (2,3-Dihydroxybenzoyl)adenylate + 3 L-seryl-AMP => 6 AMP + Enterochelin + 9 H+ | cytosol | - | - | -
LIPOCT: Lipoyl(octanoyl) transferase | H+ + Octanoyl-ACP (n-C8:0ACP) => Acyl carrier protein + Octanoate (protein bound) | cytosol | - | WP_068428181.1 | -
LIPOS: Lipoate synthase | [4Fe-4S] iron-sulfur cluster + 2 S-Adenosyl-L-methionine + H+ + Nicotinamide adenine dinucleotide + Octanoate (protein bound) => [2Fe-2S] iron-sulfur cluster + 2 5'-Deoxyadenosine + 2 Fe2+ + Lipoate (protein bound) + 2 L-Methionine + Nicotinamide adenine dinucleotide - reduced | cytosol | - | WP_068428185.1 | -
BTS5: Biotin synthase | [2Fe-2S] iron-sulfur cluster + S-Adenosyl-L-methionine + Dethiobiotin => [2Fe-1S] desulfurated iron-sulfur cluster + Biotin + 5'-Deoxyadenosine + H+ + L-Methionine | cytosol | - | - | -
I2FE2SR: ISC [2Fe-2S] regeneration | [2Fe-1S] desulfurated iron-sulfur cluster + IscS with bound sulfur + IscU scaffold protein => 4 H+ + IscS sulfur acceptor protein + IscU with bound [2Fe-2S] cluster | cytosol | - | WP_068425442.1 and WP_084343716.1 | -
ICYSDS: ISC Cysteine desulfuration | L-Cysteine + IscS sulfur acceptor protein => L-Alanine + IscS with bound sulfur | cytosol | - | WP_084343716.1 | -
I2FE2SS2: ISC [2Fe-2S] Synthesis II | Flavin adenine dinucleotide reduced + 2 Fe2+ + 2 IscS with bound sulfur + IscU with bound [2Fe-2S] cluster => Flavin adenine dinucleotide oxidized + 6 H+ + 2 IscS sulfur acceptor protein + IscU with two bound [2Fe-2S] clusters | cytosol | - | WP_068425442.1 and WP_084343716.1 | -
I4FE4SR: ISC [4Fe-4S] Reduction | Flavin adenine dinucleotide reduced + 2 H+ + IscU with two bound [2Fe-2S] clusters => Flavin adenine dinucleotide oxidized + IscU with bound [4Fe-4S] cluster | cytosol | - | WP_068425442.1 and WP_084343716.1 | -
I4FE4ST: ISC [4Fe-4S] Transfer | 4 H+ + IscU with bound [4Fe-4S] cluster => [4Fe-4S] iron-sulfur cluster + IscU scaffold protein | cytosol | - | WP_068425442.1 and WP_084343716.1 | -
5DOAN: 5'-deoxyadenosine nuclosidase | 5'-Deoxyadenosine + H2O => 5'-deoxyribose + Adenine | cytosol | - | - | -
MOHMT: 3-methyl-2-oxobutanoate hydroxymethyltransferase | 3-Methyl-2-oxobutanoate + H2O + 5,10-Methylenetetrahydrofolate => 2-Dehydropantoate + 5,6,7,8-Tetrahydrofolate | cytosol | 2.1.2.11 | WP_068425559.1 | -
DPR: 2-dehydropantoate 2-reductase | 2-Dehydropantoate + H+ + Nicotinamide adenine dinucleotide phosphate - reduced => Nicotinamide adenine dinucleotide phosphate + (R)-Pantoate | cytosol | 1.1.1.169 | WP_068427942.1 or WP_068429790.1 | -
PANTS: Pantothenate synthase | Beta-Alanine + ATP + (R)-Pantoate => AMP + H+ + (R)-Pantothenate + Diphosphate | cytosol | 6.3.2.1 | WP_068425553.1 or WP_068430090.1 | -
PNTK: Pantothenate kinase | ATP + (R)-Pantothenate => D-4'-Phosphopantothenate + ADP + H+ | cytosol | 2.7.1.33 | WP_068434311.1 | -
PPNCL2: Phosphopantothenate-cysteine ligase | D-4'-Phosphopantothenate + CTP + L-Cysteine => N-((R)-4-Phosphopantothenoyl)-L-cysteine + CMP + H+ + Diphosphate | cytosol | 6.3.2.5 | WP_068433591.1 | -
PPCDC: Phosphopantothenoylcysteine decarboxylase | N-((R)-4-Phosphopantothenoyl)-L-cysteine + H+ => CO2 + Pantetheine 4'-phosphate | cytosol | 4.1.1.36 | WP_068433591.1 | -
PTPATi: Pantetheine-phosphate adenylyltransferase | ATP + H+ + Pantetheine 4'-phosphate => Dephospho-CoA + Diphosphate | cytosol | 2.7.7.3 | WP_068433191.1 | -
DPCOAK: Dephospho-CoA kinase | ATP + Dephospho-CoA => ADP + Coenzyme A + H+ | cytosol | 2.7.1.24 | WP_068425330.1 | -
NADDP: NAD diphosphatase | H2O + Nicotinamide adenine dinucleotide => AMP + 2 H+ + NMN | cytosol | 3.6.1.9 | WP_084343323.1 or WP_084343804.1 | -
NMNAT: Nicotinamide-nucleotide adenylyltransferase | ATP + H+ + NMN => Nicotinamide adenine dinucleotide + Diphosphate | cytosol | 2.7.7.18 | WP_068430891.1 | -
NADK: NAD kinase | ATP + Nicotinamide adenine dinucleotide => ADP + H+ + Nicotinamide adenine dinucleotide phosphate | cytosol | 2.7.1.23 | WP_068434481.1 | -
NADN: NAD nucleosidase | H2O + Nicotinamide adenine dinucleotide => ADPribose + H+ + Nicotinamide | cytosol | 3.5.1.- | - | -
NNAM: Nicotinamidase | H2O + Nicotinamide => Nicotinate + Ammonium | cytosol | 3.5.1.19 | WP_068429229.1 | -
NADS1: NAD synthase (nh3) | ATP + Deamino-NAD+ + Ammonium => AMP + H+ + Nicotinamide adenine dinucleotide + Diphosphate | cytosol | 6.3.1.5 | WP_068426582.1 | -
RNMK: Ribosylnicotinamide kinase | ATP + N Ribosylnicotinamide C11H15N2O5 => ADP + H+ + NMN | cytosol | 2.7.1.22 | WP_068432394.1 | -
SERASr: (L-seryl)adenylate synthase | ATP + H+ + L-Serine <=> Diphosphate + L-seryl-AMP | cytosol | - | WP_068431548.1 | -

Genes: WP_084343827.1, WP_068434081.1, WP_068429982.1, WP_068432497.1, WP_084343557.1, WP_068428620.1, WP_068428816.1, WP_068432428.1, WP_068424850.1, WP_068433633.1, WP_068427983.1, WP_068424941.1, WP_068429332.1, WP_068434378.1, WP_068434028.1, WP_068425687.1, WP_068425770.1, WP_068434112.1, WP_068427785.1, WP_084343379.1, WP_068427800.1, WP_068433669.1, WP_068433606.1, WP_084343627.1, WP_068425325.1, WP_068432669.1, WP_068426791.1, WP_068431652.1, WP_084343042.1, WP_084343849.1, WP_068433717.1, WP_084343257.1, WP_068425330.1, WP_068427942.1, WP_068429790.1, WP_068427392.1, WP_068426929.1, WP_068427265.1, WP_068430587.1, WP_068426671.1, WP_068427740.1, WP_068432922.1, WP_068430509.1, WP_068433115.1, WP_068427746.1, WP_084343459.1, WP_084343516.1, WP_068433845.1, WP_068426218.1, WP_068427802.1, WP_068424830.1, WP_068428160.1, WP_084343642.1, WP_068429967.1, WP_084343328.1, WP_084343274.1, WP_084343469.1, WP_068425442.1, WP_084343716.1, WP_068434030.1, WP_084343709.1, WP_084343439.1, WP_068432956.1, WP_084343632.1, WP_068428181.1, WP_068428185.1, WP_068427383.1, WP_068428982.1, WP_068431751.1, WP_068431734.1, WP_068425559.1, WP_084343323.1, WP_084343804.1, WP_068434481.1, WP_068426582.1, WP_068430891.1, WP_068429229.1, WP_068430966.1, WP_068433721.1, WP_068432082.1, WP_084343729.1, WP_068432930.1, WP_068425553.1, WP_068430090.1, WP_068433227.1, WP_068427131.1, WP_068434311.1, WP_068427744.1, WP_068433591.1, WP_068431600.1, WP_084343747.1, WP_068433191.1, WP_068432430.1, WP_068424729.1, WP_068428632.1, WP_068428639.1, WP_068432394.1, WP_068431548.1, WP_068433886.1, WP_068434110.1, WP_068427394.1, WP_068425868.1, WP_068425874.1, WP_084343845.1, WP_068425865.1, WP_068427792.1, WP_068426919.1